CD209
Organism: Sus scrofa

Receptors in cell-cell communication lists:
ICAM3: listed by ConnectomeDB2025; inferred from the human pair; PMID 10721994, 11257134